HSFA7/ HSFA6B-regulatory network-induced by drought and ABA.

Organism: Brassica rapa
Source: Plant Reactome R-BRA-9623703

Inferred computationally, by protein orthology, from the curated rice pathway; names of forms and residue numbers follow that pathway's proteins.

Part of: Response to Drought
Contains the pathways:
- Abscisic acid (ABA) mediated signaling

Genes (sub-pathways included) (23): A01p003420.1_BraROA, A01p004760.1_BraROA, A01p010810.1_BraROA, A01p053860.1_BraROA, A03p051160.1_BraROA, A03p068170.1_BraROA, A04g506940.1_BraROA, A05p018240.1_BraROA, A05p034950.1_BraROA, A05p048140.1_BraROA, A06p010400.1_BraROA, A06p014940.1_BraROA, A06p041750.1_BraROA, A06p054800.1_BraROA, A06p058100.1_BraROA, A07p022610.1_BraROA, A07p046010.1_BraROA, A08p020020.1_BraROA, A09p012400.1_BraROA, A09p026040.1_BraROA, A09p080520.1_BraROA, A10p006840.1_BraROA, A10p022510.1_BraROA